Glycolysis in Shimazuella alba

Class: Carbohydrate degradation. Proteins placed by automatic annotation (unreviewed entries).

Sub-pathway: D-glyceraldehyde 3-phosphate and glycerone phosphate from D-glucose
Step 2 of 4: glucose-6-phosphate isomerase (EC 5.3.1.9). Genes: pgi (GSM42_15610, A0A6I4W2V8)
  alpha-D-glucose 6-phosphate = beta-D-fructose 6-phosphate [RHEA:11816]
Step 3 of 4: 6-phosphofructokinase (EC 2.7.1.11). Genes: pfkA (GSM42_10415, A0A6I4VW80)
  beta-D-fructose 6-phosphate + ATP = beta-D-fructose 1,6-bisphosphate + ADP + H(+) [RHEA:16109]

Sub-pathway: D-glyceraldehyde 3-phosphate from glycerone phosphate
Step 1 of 1: triose-phosphate isomerase (EC 5.3.1.1). Genes: tpiA (GSM42_18410, A0A6I4W098)
  D-glyceraldehyde 3-phosphate = dihydroxyacetone phosphate [RHEA:18585]

Sub-pathway: pyruvate from D-glyceraldehyde 3-phosphate
Step 2 of 5: phosphoglycerate kinase (EC 2.7.2.3). Genes: pgk (GSM42_18405, A0A6I4VUY9)
  (2R)-3-phosphoglycerate + ATP = (2R)-3-phospho-glyceroyl phosphate + ADP [RHEA:14801]
Step 3 of 5: phosphoglycerate mutase (2,3-diphosphoglycerate-dependent) (EC 5.4.2.11); phosphoglycerate mutase (2,3-diphosphoglycerate-independent) (EC 5.4.2.12). Genes: gpmI (GSM42_18415, A0A6I4VY41)
  (2R)-2-phosphoglycerate = (2R)-3-phosphoglycerate [RHEA:15901]
Step 4 of 5: phosphopyruvate hydratase (EC 4.2.1.11). Genes: eno (GSM42_18420, A0A6I4W5S1)
  (2R)-2-phosphoglycerate = phosphoenolpyruvate + H2O [RHEA:10164]
Step 5 of 5: pyruvate kinase (EC 2.7.1.40). Genes: pyk (GSM42_10410, A0A6I4VR62)
  pyruvate + ATP = phosphoenolpyruvate + ADP + H(+) [RHEA:18157]
